Longevity regulating pathway - multiple species in Saccharomyces cerevisiae S288C
Subsystem of PanModel (Yeast-Species-GEMs, pan), a genome-scale metabolic model of Saccharomyces cerevisiae S288C. It holds 4 reactions and 7 genes.

1. adenylate cyclase (r_0147), EC 4.6.1.1
   ATP => 3',5'-cyclic AMP + diphosphate  (cytoplasm)
   Genes: CYR1

2. catalase (r_0256), EC 1.11.1.6
   2 hydrogen peroxide => 2 H2O + oxygen  (peroxisome)
   Genes: CTA1

3. NAD nucleosidase nuclear (r_0767), EC 3.5.1.-
   H2O + NAD => ADP-ribose + H+ + nicotinamide  (nucleus)
   Genes: SIR2 or HST4 or HST3 or HST2

4. nicotinamidase (r_0781), EC 3.5.1.19
   H2O + nicotinamide => ammonium + nicotinate  (cytoplasm)
   Genes: PNC1

Genes: CYR1, CTA1, SIR2, HST4, HST3, HST2, PNC1